LOC104821995 targets
Tarenaya hassleriana, PlantRegMap

Product: floral homeotic protein APETALA 1-like
Method: promoter motif matches that lie in conserved elements or pass the FunTFBS conservation filter

Targets with a functional binding site (FunTFBS) (18):
LOC104813023, LOC104821753, LOC104826126, LOC104805784, LOC104824574, LOC104819843, LOC104803857, LOC104819530, LOC104799162, LOC104809112, LOC104800289, LOC104824628, LOC104806980, LOC104806124, LOC104824603, LOC104816050, LOC104806254, LOC104804474

Targets with a motif in a conserved element (80):
LOC104799070, LOC104799274, LOC104799276, LOC104799279, LOC104800642, LOC104801821, LOC104802072, LOC104802218, LOC104802246, LOC104802501, LOC104802574, LOC104802575, LOC104803057, LOC104803079, LOC104803342, LOC104804476, LOC104804793, LOC104804827, LOC104805061, LOC104805959, LOC104806710, LOC104807842, LOC104808082, LOC104808759, LOC104809375,
LOC104809733, LOC104809779, LOC104809998, LOC104810246, LOC104810252, LOC104810377, LOC104810637, LOC104810764, LOC104810950, LOC104812041, LOC104813689, LOC104814393, LOC104814649, LOC104814854, LOC104815217, LOC104815496, LOC104815510, LOC104815577, LOC104815695, LOC104815768, LOC104815793, LOC104816005, LOC104817378, LOC104817508, LOC104817831,
LOC104818217, LOC104818561, LOC104818608, LOC104818616, LOC104818860, LOC104820501, LOC104820896, LOC104821525, LOC104821775, LOC104821868, LOC104821995, LOC104822062, LOC104822330, LOC104822744, LOC104822746, LOC104822889, LOC104823100, LOC104823922, LOC104824001, LOC104824102, LOC104824179, LOC104824573, LOC104825103, LOC104825121, LOC104825179,
LOC104825799, LOC104826117, LOC104826263, LOC104827108, TRNAD-GUC
